One subsystem of AGORA2 Klebsiella sp 1 1 55, a genome-scale metabolic model of Klebsiella sp 1 1 55, version 2.01: 16 reactions and 15 genes.
Reactions are grouped by the subsystem they have in other AGORA2 strains.

- ATP + 5-Phospho-alpha-D-ribose 1-diphosphate -> Diphosphate + 1-(5-Phosphoribosyl)-ATP in the cytoplasm. ATP phosphoribosyltransferase (EC 2.4.2.17), encoded by 469608.3.1705_1.peg.
- H2O + 1-(5-Phosphoribosyl)-ATP -> H+ + Diphosphate + 1-(5-Phosphoribosyl)-AMP in the cytoplasm. phosphoribosyl-ATP pyrophosphatase (EC 3.6.1.31), encoded by 469608.3.1698_5_4.peg.
- H2O + 1-(5-Phosphoribosyl)-AMP -> 1-(5-Phosphoribosyl)-5-[(5-phosphoribosylamino)methylideneamino]imidazole-4-carboxamide in the cytoplasm. phosphoribosyl-AMP cyclohydrolase (EC 3.5.4.19), encoded by 469608.3.1698_5_4.peg.
- 1-(5-Phosphoribosyl)-5-[(5-phosphoribosylamino)methylideneamino]imidazole-4-carboxamide <-> 5-[(5-phospho-1-deoxyribulos-1-ylamino)methylideneamino]-1-(5-phosphoribosyl)imidazole-4-carboxamide in the cytoplasm. 1-(5-phosphoribosyl)-5-[(5-phosphoribosylamino)methylideneamino)imidazole-4-carboxamide isomerase (EC 5.3.1.16), encoded by 469608.3.1700_6.peg.
- L-glutamine + 5-[(5-phospho-1-deoxyribulos-1-ylamino)methylideneamino]-1-(5-phosphoribosyl)imidazole-4-carboxamide -> 5-Amino-1-(5-Phospho-D-ribosyl)imidazole-4-carboxamide + D-erythro-1-(Imidazol-4-yl)glycerol 3-phosphate + L-glutamate + H+ in the cytoplasm. Imidazole-glycerol-3-phosphate synthase (EC 2.4.2.-), encoded by 469608.3.1701_7.peg.
- D-erythro-1-(Imidazol-4-yl)glycerol 3-phosphate -> H2O + 3-(Imidazol-4-yl)-2-oxopropyl phosphate in the cytoplasm. imidazoleglycerol-phosphate dehydratase (EC 4.2.1.19), encoded by 469608.3.1702_11_8.peg.
- 2-Oxoglutarate + L-Histidinol phosphate <-> L-glutamate + 3-(Imidazol-4-yl)-2-oxopropyl phosphate in the cytoplasm. Histidinol-phosphate aminotransferase (EC 2.6.1.9), encoded by 469608.3.1703_9.peg.
- H2O + L-Histidinol phosphate -> L-Histidinol + phosphate in the cytoplasm. histidinol-phosphatase (EC 3.1.3.15), encoded by 469608.3.1702_11_8.peg.
- H2O + L-Histidinol + 2 NAD+ -> 3 H+ + L-histidine + 2 NADH in the cytoplasm. histidinol dehydrogenase (EC 1.1.1.23), encoded by 469608.3.1704_15.peg.
- L-histidine -> Ammonium + Urocanate in the cytoplasm. Histidase (EC 4.3.1.3), encoded by 469608.3.peg.1884 or 469608.3.peg.4798.
- H2O + Urocanate -> 4-Imidazolone-5-propanoate in the cytoplasm. Urocanase (EC 4.2.1.49), encoded by 469608.3.peg.1883.
- 4-Imidazolone-5-propanoate + H2O -> N-Formimidoyl-L-glutamate + H+ in the cytoplasm. Imidazolonepropionase (EC 3.5.2.7), encoded by 469608.3.peg.1880.
- N-Formimidoyl-L-glutamate + H2O + H+ -> Formamide + L-glutamate in the cytoplasm. formimidoylglutamase (EC 3.5.3.8), encoded by 469608.3.peg.1881.
- L-Histidinol + NAD+ <-> H+ + L-Histidinal + NADH in the cytoplasm. L-histidinol:NAD+ oxidoreductase, encoded by 469608.3.peg.1704.
- H2O + L-Histidinal + NAD+ -> 2 H+ + L-histidine + NADH in the cytoplasm. L-histidinal:NAD+ oxidoreductase, encoded by 469608.3.peg.1704.
- H2O + imidazole-4-acetaldehyde + NAD+ -> 2 H+ + imidazol-4-ylacetate + NADH in the cytoplasm. Imidazole Acetaldeyde Dehydrogenase (EC 1.2.1.3), encoded by 469608.3.peg.2595 or 469608.3.peg.2757.

Genes: 469608.3.1705_1.peg, 469608.3.peg.1881, 469608.3.peg.1884, 469608.3.peg.4798, 469608.3.1704_15.peg, 469608.3.peg.1704, 469608.3.1702_11_8.peg, 469608.3.1703_9.peg, 469608.3.1701_7.peg, 469608.3.peg.2595, 469608.3.peg.2757, 469608.3.peg.1880, 469608.3.1698_5_4.peg, 469608.3.1700_6.peg, 469608.3.peg.1883

Subsystem: Histidine metabolism